# Selenocompound metabolism - Haloterrigena turkmenica
KEGG pathway htu00450
Organism: Haloterrigena turkmenica (Prokaryotes > Archaea > Methanobacteriota > Haloterrigena)
The steps and any description are KEGG's general ones. This genome's genes are matched to them by orthology.
Class: Metabolism > Metabolism of other amino acids

[Reactions]
  L-Selenocysteine => L-Alanine + Hydrogen selenide. L-Selenocysteine + Reduced acceptor <=> Hydrogen selenide + L-Alanine + Acceptor (R03599, EC 4.4.1.16). Catalysed by cysteine desulfurase / selenocysteine lyase: Htur_0224, Htur_3088.
  Hydrogen selenide => Selenophosphoric acid. ATP + Hydrogen selenide + H2O <=> AMP + Selenophosphoric acid + Orthophosphate (R03595, EC 2.7.9.3). Catalysed by selenide, water dikinase: Htur_3935.
  Se-Methyl-L-selenocysteine => Methaneselenol. Se-Methyl-L-selenocysteine + H2O <=> Pyruvate + Ammonia + Methaneselenol (R09366, EC 4.4.1.1). Catalysed by cystathionine gamma-lyase: Htur_4640, Htur_2386.
  Selenohomocysteine => L-Selenomethionine. Selenohomocysteine + 5-Methyltetrahydropteroyltri-L-glutamate <=> L-Selenomethionine + Tetrahydropteroyltri-L-glutamate (R09365, EC 2.1.1.14). Catalysed by 5-methyltetrahydropteroyltriglutamate--homocysteine methyltransferase: Htur_2395, Htur_2396.
  L-Selenomethionine => Methaneselenol. L-Selenomethionine + H2O <=> Methaneselenol + Ammonia + 2-Oxobutanoate (R04770, EC 4.4.1.1). Catalysed by cystathionine gamma-lyase: Htur_4640, Htur_2386.
  L-Selenomethionine => Selenomethionyl-tRNA(Met). ATP + L-Selenomethionine + tRNA(Met) <=> AMP + Diphosphate + Selenomethionyl-tRNA(Met) (R04773, EC 6.1.1.10). Catalysed by methionyl-tRNA synthetase: Htur_0808.
  Selenite => Hydrogen selenide. Hydrogen selenide + 3 NADP+ + 3 H2O <=> Selenite + 3 NADPH + 5 H+ (R03596, EC 1.8.1.9). Catalysed by thioredoxin reductase (NADPH): Htur_4219, Htur_2437, Htur_3112, Htur_3844, Htur_2000, Htur_0889.
  Methylselenic acid => Methaneselenol. 2 NADPH + 2 H+ + Methylselenic acid <=> 2 NADP+ + 2 H2O + Methaneselenol (R09372, EC 1.8.1.9). Catalysed by thioredoxin reductase (NADPH): Htur_4219, Htur_2437, Htur_3112, Htur_3844, Htur_2000, Htur_0889.
